# Lysosome - Eublepharis macularius (Leopard gecko)
KEGG pathway emc04142
Organism: Eublepharis macularius (Leopard gecko) (Eukaryotes > Animals > Reptiles > Squamata)
Projected from a reference pathway through KEGG orthologs, so not all of it need apply to this organism.
Class: Cellular Processes > Transport and catabolism

[Genes]
  PIKFYVE (129324166): 1-phosphatidylinositol 3-phosphate 5-kinase isoform X1 [K00921; EC 2.7.1.150]
  129331688: gastric triacylglycerol lipase-like [K01052; EC 3.1.1.13]
  129331931: putative lysosomal acid lipase/cholesteryl ester hydrolase [K01052; EC 3.1.1.13]
  129332235: putative lysosomal acid lipase/cholesteryl ester hydrolase [K01052; EC 3.1.1.13]
  129332276: lipase member N-like [K01052; EC 3.1.1.13]
  PPT2 (129326921): lysosomal thioesterase PPT2 [K01074; EC 3.1.2.22]
  PPT1 (129342858): palmitoyl-protein thioesterase 1 [K01074; EC 3.1.2.22]
  NAGPA (129340683): N-acetylglucosamine-1-phosphodiester alpha-N-acetylglucosaminidase [K01125; EC 3.1.4.45]
  GALNS (129344217): N-acetylgalactosamine-6-sulfatase isoform X1 [K01132; EC 3.1.6.4]
  ARSA (129335991): arylsulfatase A [K01134; EC 3.1.6.8]
  ARSB (129335000): arylsulfatase B [K01135; EC 3.1.6.12]
  IDS (129341520): iduronate 2-sulfatase isoform X1 [K01136; EC 3.1.6.13]
  GNS (129336028): N-acetylglucosamine-6-sulfatase [K01137; EC 3.1.6.14]
  129342589: N-acetylglucosamine-6-sulfatase-like [K01137; EC 3.1.6.14]
  DNASE2B (129331100): deoxyribonuclease-2-beta [K01158; EC 3.1.22.1]
  DNASE2 (129346347): deoxyribonuclease-2-alpha isoform X1 [K01158; EC 3.1.22.1]
  NEU1 (129329099): sialidase-1 isoform X1 [K01186; EC 3.2.1.18]
  GLA (129341269): alpha-galactosidase A [K01189; EC 3.2.1.22]
  MANBA (129336995): beta-mannosidase [K01192; EC 3.2.1.25]
  GUSB (129345104): beta-glucuronidase [K01195; EC 3.2.1.31]
  HYAL1 (129328230): hyaluronidase-1 [K01197; EC 3.2.1.35]
  129328330: hyaluronidase-4-like [K01197; EC 3.2.1.35]
  HYAL2 (129328371): hyaluronidase-2 [K01197; EC 3.2.1.35]
  HYAL3 (129328597): hyaluronidase-3 [K01197; EC 3.2.1.35]
  129335349: hyaluronidase-4-like [K01197; EC 3.2.1.35]
  129335350: hyaluronidase-4-like [K01197; EC 3.2.1.35]
  129329083: lysosomal acid glucosylceramidase-like isoform X1 [K01201; EC 3.2.1.45]
  129329599: lysosomal acid glucosylceramidase-like [K01201; EC 3.2.1.45]
  129330654: lysosomal acid glucosylceramidase-like [K01201; EC 3.2.1.45]
  129340592: lysosomal acid glucosylceramidase-like [K01201; EC 3.2.1.45]
  GALC (129324552): galactocerebrosidase isoform X1 [K01202; EC 3.2.1.46]
  NAGA (129335837): alpha-N-acetylgalactosaminidase isoform X1 [K01204; EC 3.2.1.49]
  129340610: alpha-N-acetylgalactosaminidase-like isoform X1 [K01204; EC 3.2.1.49]
  NAGLU (129338765): alpha-N-acetylglucosaminidase [K01205; EC 3.2.1.50]
  FUCA2 (129342882): plasma alpha-L-fucosidase isoform X1 [K01206; EC 3.2.1.51]
  FUCA1 (129343100): tissue alpha-L-fucosidase [K01206; EC 3.2.1.51]
  IDUA (129334360): alpha-L-iduronidase isoform X1 [K01217; EC 3.2.1.76]
  CTSC (129325840): dipeptidyl peptidase 1 [K01275; EC 3.4.14.1]
  TPP1 (129325454): tripeptidyl-peptidase 1 [K01279; EC 3.4.14.9]
  129329667: mast cell protease 1-like [K01319; EC 3.4.21.20]
  129330240: mast cell protease 2-like [K01319; EC 3.4.21.20]
  CTSB (129335352): cathepsin B [K01363; EC 3.4.22.1]
  129329864: procathepsin L-like [K01365; EC 3.4.22.15]
  129330529: procathepsin L-like [K01365; EC 3.4.22.15]
  129331366: procathepsin L-like [K01365; EC 3.4.22.15]
  CTSL (129335203): procathepsin L [K01365; EC 3.4.22.15]
  CTSH (129345664): pro-cathepsin H [K01366; EC 3.4.22.16]
  CTSS (129342335): cathepsin S [K01368; EC 3.4.22.27]
  LGMN (129324021): legumain [K01369; EC 3.4.22.34]
  CTSK (129328519): cathepsin K [K01371; EC 3.4.22.38]
  CTSF (129337894): cathepsin F [K01373; EC 3.4.22.41]
  CTSO (129336889): cathepsin O isoform X1 [K01374; EC 3.4.22.42]
  CTSD (129324070): cathepsin D [K01379; EC 3.4.23.5]
  129338911: cathepsin D-like [K01379; EC 3.4.23.5]
  CTSE (129330675): cathepsin E [K01382; EC 3.4.23.34]
  129335331: cathepsin E-like [K01382; EC 3.4.23.34]
  129333528: N(4)-(Beta-N-acetylglucosaminyl)-L-asparaginase- like isoform X1 [K01444; EC 3.5.1.26]
  AGA (129336863): N(4)-(beta-N-acetylglucosaminyl)-L-asparaginase [K01444; EC 3.5.1.26]
  SGSH (129328085): N-sulphoglucosamine sulphohydrolase [K01565; EC 3.10.1.1]
  ATP6V1H (129333800): V-type H+-transporting ATPase subunit H [K02144]
  129329366: V-type proton ATPase catalytic subunit A-like [K02145; EC 7.1.2.2]
  ATP6V1A (129345395): V-type proton ATPase catalytic subunit A [K02145; EC 7.1.2.2]
  ATP6V0D2 (129333494): V-type H+-transporting ATPase subunit d [K02146]
  ATP6V0D1 (129343960): V-type H+-transporting ATPase subunit d [K02146]
  129330891: LOW QUALITY PROTEIN: V-type proton ATPase subunit B-like [K02147]
  ATP6V1B1 (129336690): V-type proton ATPase subunit B, kidney isoform [K02147]
  ATP6V1B2 (129342269): V-type proton ATPase subunit B, brain isoform [K02147]
  ATP6V1C2 (129328351): V-type H+-transporting ATPase subunit C [K02148]
  ATP6V1C1 (129333805): V-type H+-transporting ATPase subunit C [K02148]
  ATP6V1D (129325257): V-type H+-transporting ATPase subunit D [K02149]
  ATP6V1E1 (129335447): V-type H+-transporting ATPase subunit E [K02150]
  ATP6V1F (129335885): V-type H+-transporting ATPase subunit F [K02151]
  ATP6V1G2 (129328944): V-type H+-transporting ATPase subunit G [K02152]
  ATP6V1G3 (129331013): V-type H+-transporting ATPase subunit G [K02152]
  ATP6V1G1 (129342710): V-type H+-transporting ATPase subunit G [K02152]
  ATP6V0E1 (129326863): V-type H+-transporting ATPase subunit e [K02153]
  129332163: V-type H+-transporting ATPase subunit e [K02153]
  TCIRG1 (129323751): V-type proton ATPase 116 kDa subunit a 3 isoform X1 [K02154]
  ATP6V0A4 (129335945): V-type proton ATPase 116 kDa subunit a 4 isoform X1 [K02154]
  ATP6V0A1 (129340214): V-type proton ATPase 116 kDa subunit a 1 isoform X1 [K02154]
  ATP6V0A2 (129341175): V-type proton ATPase 116 kDa subunit a 2 isoform X1 [K02154]
  ATP6V0C (129338463): V-type H+-transporting ATPase 16kDa proteolipid subunit [K02155]
  ATP6V0B (129331204): V-type H+-transporting ATPase 21kDa proteolipid subunit [K03661]
  129335940: V-type H+-transporting ATPase S1 subunit [K03662]
  ATP6AP1 (129346633): V-type H+-transporting ATPase S1 subunit [K03662]
  LAMTOR3 (129336743): ragulator complex protein LAMTOR3 [K04370]
  CLTA (129334318): clathrin light chain A isoform X1 [K04644]
  CLTB (129327291): clathrin light chain B [K04645]
  CLTCL1 (129341236): clathrin heavy chain 2 isoform X1 [K04646]
  CLTC (129344804): clathrin heavy chain 1 [K04646]
  MCOLN1 (129346105): mucolipin 1 [K04992]
  MCOLN2 (129330582): mucolipin 2 [K04993]
  MCOLN3 (129330238): mucolipin 3 [K04994]
  CLCN7 (129340482): H(+)\/Cl(-) exchange transporter 7 [K05016]
  TLR3 (129337119): toll-like receptor 3 isoform X1 [K05401]
  129326129: toll-like receptor 7 [K05404]
  ABCA2 (129341979): ATP-binding cassette, subfamily A (ABC1), member 2 [K05642]
  ABCA5 (129328120): ATP-binding cassette, subfamily A (ABC1), member 5 [K05648]
  ABCB9 (129341217): ABC-type oligopeptide transporter ABCB9 isoform X1 [K05656]
  PLA2G15 (129344244): phospholipase A2 group XV isoform X1 [K06129; EC 3.1.1.5]
  129323673: tetraspanin-6-like [K06497]
  CD63 (129346048): CD63 antigen [K06497]
  CD68 (129340398): macrosialin isoform X1 [K06501]
  LAMP1 (129325763): lysosome-associated membrane glycoprotein 1 [K06528]
  LAMP2 (129341201): lysosome-associated membrane glycoprotein 2 isoform X1 [K06528]
  CD164 (129330415): sialomucin core protein 24 [K06546]
  IGF2R (129323584): cation-independent mannose-6-phosphate receptor [K06564]
  MTOR (129344458): serine/threonine-protein kinase mTOR isoform X1 [K07203; EC 2.7.11.1]
  RPTOR (129328073): regulatory-associated protein of mTOR isoform X1 [K07204]
  RAB7A (129328204): ras-related protein Rab-7a [K07897; EC 3.6.5.2]
  129346020: ras-related protein Rab-7a-like [K07897; EC 3.6.5.2]
  ARL8B (129328892): ADP-ribosylation factor-like protein 8B [K07955]
  ARL8A (129330538): ADP-ribosylation factor-like protein 8A [K07955]
  SLC2A6 (129342732): MFS transporter, SP family, solute carrier family 2 (facilitated glucose transporter), member 6 [K08144]
  GNPTAB (129335635): N-acetylglucosamine-1-phosphotransferase subunits alpha/beta isoform X1 [K08239; EC 2.7.8.17]
  MLST8 (129338414): target of rapamycin complex subunit LST8 isoform X1 [K08266]
  BLOC1S4 (129333450): biogenesis of lysosome-related organelles complex 1 subunit 4 isoform X1 [K08366]
  STX17 (129334082): syntaxin-17 [K08491]
  SNAP29 (129341278): synaptosomal-associated protein 29 [K08509]
  VAMP8 (129341850): vesicle-associated membrane protein 8 [K08512]
  VAMP7 (129341665): vesicle-associated membrane protein 7 [K08515]
  129329819: cathepsin Z-like [K08568; EC 3.4.18.1]
  129331079: cathepsin Z-like [K08568; EC 3.4.18.1]
  129325388: cathepsin W-like [K08569; EC 3.4.22.-]
  CTSW (129336941): cathepsin W [K08569; EC 3.4.22.-]
  TFE3 (129346116): transcription factor E3 [K09105]
  MITF (129328124): microphthalmia-associated transcription factor isoform X1 [K09455]
  GNPTG (129338734): N-acetylglucosamine-1-phosphate transferase, gamma subunit [K10087]
  M6PR (129345390): cation-dependent mannose-6-phosphate receptor [K10089]
  129332906: heparan-alpha-glucosaminide N-acetyltransferase-like [K10532; EC 2.3.1.78]
  HGSNAT (129337464): heparan-alpha-glucosaminide N-acetyltransferase isoform X1 [K10532; EC 2.3.1.78]
  TELO2 (129338321): telomere length regulation protein TEL2 homolog isoform X1 [K11137]
  AP2A2 (129323794): AP-2 complex subunit alpha-2 isoform X1 [K11824]
  AP2A1 (129338411): AP-2 complex subunit alpha-1 isoform X1 [K11824]
  AP2B1 (129344542): AP-2 complex subunit beta isoform X1 [K11825]
  AP2M1 (129331825): AP-2 complex subunit mu [K11826]
  AP2S1 (129343259): AP-2 complex subunit sigma [K11827]
  SLC17A5 (129330400): MFS transporter, ACS family, solute carrier family 17 (sodium-dependent inorganic phosphate cotransporter), member 5 [K12301]
  ENTPD4 (129342260): ectonucleoside triphosphate diphosphohydrolase 4 isoform X1 [K12305; EC 3.6.1.6]
  129332384: MFS transporter, DHA1 family, ceroid-lipofuscinosis neuronal protein 7 [K12307]
  MFSD8 (129336648): MFS transporter, DHA1 family, ceroid-lipofuscinosis neuronal protein 7 [K12307]
  GLB1 (129337496): beta-galactosidase isoform X1 [K12309; EC 3.2.1.23]
  CTBS (129330141): di-N-acetylchitobiase [K12310; EC 3.2.1.-]
  MAN2B1 (129329062): lysosomal alpha-mannosidase isoform X1 [K12311; EC 3.2.1.24]
  GAA (129328876): lysosomal alpha-glucosidase [K12316; EC 3.2.1.20]
  129338890: lysosomal alpha-glucosidase-like [K12316; EC 3.2.1.20]
  SLC11A1 (129324693): natural resistance-associated macrophage protein 1 [K12347]
  129333092: acid ceramidase-like [K12348; EC 3.5.1.23]
  ASAH1 (129337019): acid ceramidase isoform X1 [K12348; EC 3.5.1.23]
  SMPD1 (129325683): sphingomyelin phosphodiesterase isoform X1 [K12350; EC 3.1.4.12]
  129333111: ceroid-lipofuscinosis neuronal protein 6 [K12359]
  CLN6 (129345459): ceroid-lipofuscinosis neuronal protein 6 [K12359]
  CLN8 (129333029): protein CLN8 [K12360]
  HEXB (129334997): beta-hexosaminidase subunit beta [K12373; EC 3.2.1.52]
  HEXA (129345307): beta-hexosaminidase subunit alpha [K12373; EC 3.2.1.52]
  129332314: prosaposin-like [K12382]
  129332629: prosaposin-like isoform X1 [K12382]
  GM2A (129328648): ganglioside GM2 activator [K12383]
  SCARB2 (129337087): lysosome membrane protein 2 [K12384]
  NPC1 (129333582): Niemann-Pick C1 protein [K12385]
  CTNS (129344748): cystinosin [K12386]
  LAPTM4A (129332674): lysosomal-associated transmembrane protein [K12387]
  LAPTM4B (129333727): lysosomal-associated transmembrane protein [K12387]
  SORT1 (129329992): sortilin [K12388]
  CLN3 (129340642): battenin [K12389]
  CLN5 (129325973): ceroid-lipofuscinosis neuronal protein 5 [K12390]
  AP1G2 (129338602): AP-1 complex subunit gamma-like 2 isoform X1 [K12391]
  AP1G1 (129343834): AP-1 complex subunit gamma-1 isoform X1 [K12391]
  AP1B1 (129341085): AP-1 complex subunit beta-1 [K12392]
  AP1M1 (129329774): AP-1 complex subunit mu-1 [K12393]
  AP1M2 (129345328): AP-1 complex subunit mu-2 [K12393]
  AP1S2 (129325627): AP-1 complex subunit sigma-2 isoform X1 [K12394]
  AP1S1 (129338804): AP-1 complex subunit sigma-1A [K12394]
  AP1S3 (129332272): AP-1 complex subunit sigma-3 isoform X1 [K12395]
  AP3D1 (129330003): AP-3 complex subunit delta-1 [K12396]
  AP3B1 (129334418): AP-3 complex subunit beta-1 isoform X1 [K12397]
  AP3B2 (129345411): AP-3 complex subunit beta-2 [K12397]
  AP3M1 (129332378): AP-3 complex subunit mu-1 [K12398]
  AP3M2 (129342178): AP-3 complex subunit mu-2 [K12398]
  AP3S1 (129334838): AP-3 complex subunit sigma-1 [K12399]
  AP4E1 (129345662): AP-4 complex subunit epsilon-1 [K12400]
  AP4B1 (129330734): AP-4 complex subunit beta-1 isoform X1 [K12401]
  AP4M1 (129330507): AP-4 complex subunit mu-1 [K12402]
  AP4S1 (129323882): AP-4 complex subunit sigma-1 [K12403]
  GGA3 (129329087): ADP-ribosylation factor-binding protein GGA3 isoform X1 [K12404]
  GGA1 (129335734): ADP-ribosylation factor-binding protein GGA1 isoform X1 [K12404]
  CTSA (129329822): lysosomal protective protein [K13289; EC 3.4.16.5]
  NPC2 (129324928): Niemann-Pick C2 protein [K13443]
  SUMF1 (129327507): formylglycine-generating enzyme [K13444; EC 1.8.3.7]
  TPCN2 (129324280): two pore calcium channel protein 2 [K14077]
  SLC36A4 (129325852): neutral amino acid uniporter 4 [K14209]
  129328983: proton-coupled amino acid transporter 1-like [K14209]
  ACP5 (129346553): tartrate-resistant acid phosphatase type 5 [K14379; EC 3.1.3.2]
  ACP2 (129324230): lysosomal acid phosphatase [K14410; EC 3.1.3.2]
  SLC15A3 (129325163): solute carrier family 15 (peptide/histidine transporter), member 3/4 [K14638]
  SLC15A4 (129341660): solute carrier family 15 (peptide/histidine transporter), member 3/4 [K14638]
  SLC38A9 (129334854): solute carrier family 38 (sodium-coupled neutral amino acid transporter), member 9 [K14995]
  SLC29A1 (129328615): solute carrier family 29 (equilibrative nucleoside transporter), member 1/2/3 [K15014]
  SLC29A3 (129332947): solute carrier family 29 (equilibrative nucleoside transporter), member 1/2/3 [K15014]
  SLC29A2 (129336824): solute carrier family 29 (equilibrative nucleoside transporter), member 1/2/3 [K15014]
  TFEB (129330124): transcription factor EB [K15590]
  AKT1S1 (129338179): proline-rich AKT1 substrate 1 [K16184]
  129341258: Ras-related GTP-binding protein A/B [K16185]
  RRAGD (129324831): Ras-related GTP-binding protein C/D [K16186]
  RRAGC (129343709): Ras-related GTP-binding protein C/D [K16186]
  LAMTOR5 (129329713): ragulator complex protein LAMTOR5 [K16344]
  BLOC1S2 (129332232): biogenesis of lysosome-related organelles complex 1 subunit 2 [K16750]
  TPCN1 (129341544): two pore calcium channel protein 1 [K16896]
  VPS26A (129332411): vacuolar protein sorting-associated protein 26A [K18466]
  VPS26B (129342288): vacuolar protein sorting-associated protein 26B [K18466]
  VPS29 (129340864): vacuolar protein sorting-associated protein 29 [K18467]
  129341644: vacuolar protein sorting-associated protein 29-like [K18467]
  VPS35 (129344274): vacuolar protein sorting-associated protein 35 [K18468]
  AP5B1 (129335657): AP-5 complex subunit beta-1 [K19022]
  AP5M1 (129325281): AP-5 complex subunit mu-1 [K19023]
  AP5S1 (129336858): AP-5 complex subunit sigma-1 [K19024]
  129340221: AP-5 complex subunit sigma-1-like [K19024]
  AP5Z1 (129340502): AP-5 complex subunit zeta-1 [K19025]
  SPG11 (129345436): spatacsin [K19026]
  ZFYVE26 (129323421): zinc finger FYVE domain-containing protein 26 [K19027]
  LITAF (129340180): lipopolysaccharide-induced tumor necrosis factor-alpha factor [K19363]
  VPS13A (129334851): intermembrane lipid transfer protein VPS13A [K19525]
  VPS13C (129345839): intermembrane lipid transfer protein VPS13C isoform X1 [K19525]
  SNAPIN (129334091): SNARE-associated protein Snapin [K20002]
  OSBPL2 (129330167): oxysterol-binding protein-related protein 2 isoform X1 [K20174]
  OSBPL1A (129333565): oxysterol-binding protein-related protein 1 isoform X1 [K20174]
  VPS11 (129342127): vacuolar protein sorting-associated protein 11 homolog isoform X1 [K20179]
  VPS16 (129337042): vacuolar protein sorting-associated protein 16 homolog [K20180]
  VPS18 (129324921): vacuolar protein sorting-associated protein 18 homolog isoform X1 [K20181]
  VPS33A (129341495): vacuolar protein sorting-associated protein 33A [K20182]
  VPS39 (129324270): vam6\/Vps39-like protein isoform X1 [K20183]
  VPS41 (129337729): vacuolar protein sorting-associated protein 41 homolog isoform X1 [K20184]
  BLOC1S1 (129345916): biogenesis of lysosome-related organelles complex 1 subunit 1 isoform X1 [K20185]
  BLOC1S3 (129343336): biogenesis of lysosome-related organelles complex 1 subunit 3 [K20186]
  BLOC1S6 (129345854): biogenesis of lysosome-related organelles complex 1 subunit 6 [K20188]
  DTNBP1 (129333883): dysbindin isoform X1 [K20189]
  LAMTOR1 (129326618): ragulator complex protein LAMTOR1 [K20397]
  LAMTOR2 (129334188): ragulator complex protein LAMTOR2 [K20398]
  129331074: DEP domain-containing mTOR-interacting protein-like [K20402]
  DEPTOR (129334089): DEP domain-containing mTOR-interacting protein [K20402]
  TTI1 (129329598): TELO2-interacting protein 1 homolog [K20403]
  OSBP (129324083): LOW QUALITY PROTEIN: oxysterol-binding protein 1 [K20456]
  OSBPL6 (129323987): oxysterol-binding protein-related protein 6 [K20463]
  OSBPL3 (129337268): oxysterol-binding protein-related protein 3 isoform X1 [K20463]
  OSBPL7 (129338580): oxysterol-binding protein-related protein 7 [K20463]
  OSBPL5 (129324745): oxysterol-binding protein-related protein 5 [K20464]
  KXD1 (129330058): kxDL motif-containing protein 1 [K20818]
  129343717: kxDL motif-containing protein 1-like [K20818]
  BORCS5 (129344179): BLOC-1-related complex subunit 5 [K20819]
  BORCS6 (129338516): BLOC-1-related complex subunit 6 [K20820]
  BORCS7 (129332258): BLOC-1-related complex subunit 7 isoform X1 [K20821]
  BORCS8 (129329978): BLOC-1-related complex subunit 8 [K20822]
  SLC11A2 (129346622): natural resistance-associated macrophage protein 2 [K21398]
  FIG4 (129341067): phosphatidylinositol 3,5-bisphosphate 5-phosphatase [K22913; EC 3.1.3.-]
  PLEKHM1 (129340050): pleckstrin homology domain-containing family M member 1 [K23282]
  OSTM1 (129331400): osteopetrosis-associated transmembrane protein 1 [K23863]
  DMXL1 (129334310): dmX-like protein 1 isoform X1 [K24155]
  DMXL2 (129345280): dmX-like protein 2 [K24155]
  ROGDI (129338196): protein rogdi [K24628]
  WDR7 (129334712): WD repeat-containing protein 7 isoform X1 [K24738]
  TMEM175 (129334617): TMEM175 potassium channel family protein [K24915]
  NCOA7 (129346146): nuclear receptor coactivator 7 isoform X1 [K25442]
  LYSET (129324709): lysosomal enzyme trafficking factor isoform X1 [K26747]
  GPR155 (129323718): lysosomal cholesterol signaling protein [K28455]
